Protein biosynthesis > ribosome biogenesis > small ribosomal subunit (SSU) > SSU processome > pre-40S ribosomal subunit nuclear assembly > UtpB module > assembly factor (TOZ)
Physcomitrium patens, MapMan bin assignment (PLAZA 5.0)

Identifier: 17.1.3.2.1.3.4
Parent bin: Protein biosynthesis > ribosome biogenesis > small ribosomal subunit (SSU) > SSU processome > pre-40S ribosomal subunit nuclear assembly > UtpB module

Genes assigned to this bin (1):
- LOC112296076 (protein TORMOZ EMBRYO DEFECTIVE)
